pyruvate fermentation to butanoate in Fistulifera solaris
Subsystem of 16bestgem Fistulifera solaris, a genome-scale metabolic model of Fistulifera solaris. It holds 3 reactions and 20 genes.

- pyruvate + CoA + 2 an oxidized ferredoxin [iron-sulfur] cluster <=> acetyl-CoA + CO2 + 2 a reduced ferredoxin [iron-sulfur] cluster + H+ in the cytosol. pyruvate-ferredoxin/flavodoxin oxidoreductase, encoded by (FisN_11Lh327) or (FisN_11Hh327).
- 2 acetyl-CoA <=> acetoacetyl-CoA + CoA in the cytosol. acetyl-CoA acyltransferase 2, encoded by (FisN_16Hh157 and FisN_16Lh157) or (FisN_21Hh275 and FisN_21Lh275) or (FisN_20Hh178 and FisN_20Lh178) or (FisN_10Lh167 and FisN_10Hh167) or (FisN_26Lh168 and FisN_26Hh168).
- (S)-3-hydroxybutanoyl-CoA + NAD+ <=> acetoacetyl-CoA + NADH + H+ in the cytosol. enoyl-CoA hydratase / 3-hydroxyacyl-CoA dehydrogenase / 3,2-trans-enoyl-CoA isomerase, encoded by (FisN_11Lh032 and FisN_11Hh032) or (FisN_8Hh286 and FisN_8Lh286) or (FisN_5Lh112 and FisN_5Hh112) or (FisN_25Hh091 and FisN_25Lh091) or (FisN_21Hh275 and FisN_21Lh275) or (FisN_10Lh167 and FisN_10Hh167).

Genes: FisN_16Hh157, FisN_16Lh157, FisN_21Hh275, FisN_21Lh275, FisN_20Hh178, FisN_20Lh178, FisN_10Lh167, FisN_10Hh167, FisN_26Lh168, FisN_26Hh168, FisN_11Lh327, FisN_11Hh327, FisN_11Lh032, FisN_11Hh032, FisN_8Hh286, FisN_8Lh286, FisN_5Lh112, FisN_5Hh112, FisN_25Hh091, FisN_25Lh091